Glyoxylate cycle in Sneathiella litorea

Class: Carbohydrate metabolism. Proteins placed by automatic annotation (unreviewed entries).

Sub-pathway: (S)-malate from isocitrate
Step 2 of 2: malate synthase (EC 2.3.3.9). Genes: glcB (GQE98_01965, A0A6L8W333)
  glyoxylate + acetyl-CoA + H2O = (S)-malate + CoA + H(+) [RHEA:18181]
